Organism: Batrachochytrium dendrobatidis JAM81. Proteins placed by automatic annotation (unreviewed entries).

Sub-pathway: 2-hydroxy-3-oxobutyl phosphate from D-ribulose 5-phosphate
Step 1 of 1: 3,4-dihydroxy-2-butanone-4-phosphate synthase (EC 4.1.99.12). Genes: BATDEDRAFT_11611 (F4P2I9)
  D-ribulose 5-phosphate = (2S)-2-hydroxy-3-oxobutyl phosphate + formate + H(+) [RHEA:18457]

Sub-pathway: riboflavin from 2-hydroxy-3-oxobutyl phosphate and 5-amino-6-(D-ribitylamino)uracil
Step 1 of 2: 6,7-dimethyl-8-ribityllumazine synthase (EC 2.5.1.78). Genes: BATDEDRAFT_36505 (F4NSM5)
  (2S)-2-hydroxy-3-oxobutyl phosphate + 5-amino-6-(D-ribitylamino)uracil = 6,7-dimethyl-8-(1-D-ribityl)lumazine + phosphate + 2 H2O + H(+) [RHEA:26152]

Pathway: riboflavin biosynthesis (cofactor biosynthesis) in Batrachochytrium dendrobatidis JAM81.
